One subsystem of EMBL GEMs Halioglobus pacificus RR3 57, a genome-scale metabolic model of Halioglobus pacificus RR3 57: 12 reactions and 6 genes.
The model file names no subsystems; reactions are grouped by the subsystem or pathway that their identifiers have in BiGG, VMH, KEGG or MetaCyc, so a group may be only a fragment of its pathway.

1. Murein D,D-carboxypeptidase (murein5p3p) (periplasm), EC 3.4.16.4
   H2O + Two linked disacharide pentapeptide and tripeptide murein units (uncrosslinked, middle of chain) -> D-Alanine + Two linked disacharide tetrapeptide and tripeptide murein units (uncrosslinked, middle of chain)  (periplasm)
   Genes: WP_075998843.1

2. Murein L,D-carboxypeptidase (murein4p3p) (periplasm), EC 3.4.17.13
   H2O + Two linked disacharide tetrapeptide and tripeptide murein units (uncrosslinked, middle of chain) -> D-Alanine + Two linked disacharide tripeptide murein units (uncrosslinked, middle of chain)  (periplasm)

3. Murein polymerizing transglycosylase
   2 Undecaprenyl-diphospho-N-acetylmuramoyl-(N-acetylglucosamine)-L-ala-D-glu-meso-2,6-diaminopimeloyl-D-ala-D-ala [cytosol] -> 2 H+ [cytosol] + 2 Undecaprenyl diphosphate [cytosol] + Two linked disacharide pentapeptide murein units (uncrosslinked, middle of chain) [periplasm]
   Genes: WP_075999348.1 or WP_075999890.1 or (WP_075998689.1 and WP_075999348.1) or (WP_075998689.1 and WP_075999890.1)

4. Murein crosslinking transpeptidase 1A:(A2pm->D-ala) (periplasm)
   Two linked disacharide pentapeptide murein units (uncrosslinked, middle of chain) -> D-Alanine + Two disacharide linked murein units, pentapeptide crosslinked tetrapeptide (A2pm->D-ala) (middle of chain)  (periplasm)
   Genes: WP_075998847.1 or WP_075999348.1 or WP_075999890.1 or WP_084179625.1

5. Murein D,D-carboxypeptidase (murein5px4p) (periplasm), EC 3.4.16.4
   H2O + Two disacharide linked murein units, pentapeptide crosslinked tetrapeptide (A2pm->D-ala) (middle of chain) -> D-Alanine + Two disacharide linked murein units, tetrapeptide corsslinked tetrapeptide (A2pm->D-ala) (middle of chain)  (periplasm)
   Genes: WP_075998843.1

6. Murein crosslinking transpeptidase 1B:(A2pm->A2pm) (periplasm)
   Two linked disacharide pentapeptide murein units (uncrosslinked, middle of chain) -> D-Alanyl-D-alanine + Two disacharide linked murein units, pentapeptide corsslinked tripeptide (A2pm->A2pm) (middle of chain)  (periplasm)
   Genes: WP_075999348.1 or WP_075999890.1

7. Murein D,D-carboxypeptidase (murein5p5p) (periplasm), EC 3.4.16.4
   H2O + Two linked disacharide pentapeptide murein units (uncrosslinked, middle of chain) -> D-Alanine + Two linked disacharide pentapeptide and tetrapeptide murein units (uncrosslinked, middle of chain)  (periplasm)
   Genes: WP_075998843.1

8. Murein D,D-carboxypeptidase (murein5p4p) (periplasm), EC 3.4.16.4
   H2O + Two linked disacharide pentapeptide and tetrapeptide murein units (uncrosslinked, middle of chain) -> D-Alanine + Two linked disacharide tetrapeptide murein units (uncrosslinked, middle of chain)  (periplasm)
   Genes: WP_075998843.1

9. Murein L,D-carboxypeptidase (murein4p4p) (periplasm), EC 3.4.17.13
   H2O + Two linked disacharide tetrapeptide murein units (uncrosslinked, middle of chain) -> D-Alanine + Two linked disacharide tetrapeptide and tripeptide murein units (uncrosslinked, middle of chain)  (periplasm)

10. Murein polymerizing transglycosylase 2 (three linked units)
   Undecaprenyl-diphospho-N-acetylmuramoyl-(N-acetylglucosamine)-L-ala-D-glu-meso-2,6-diaminopimeloyl-D-ala-D-ala [cytosol] + Two linked disacharide pentapeptide murein units (uncrosslinked, middle of chain) [periplasm] -> H+ [cytosol] + Undecaprenyl diphosphate [cytosol] + Three linked disacharide pentapeptide murein units (uncrosslinked, middle of chain) [periplasm]
   Genes: WP_075999348.1 or WP_075999890.1 or (WP_075998689.1 and WP_075999348.1) or (WP_075998689.1 and WP_075999890.1)

11. Murein crosslinking transpeptidase 1A:(A2pm->D-ala) (periplasm)
   Three linked disacharide pentapeptide murein units (uncrosslinked, middle of chain) -> 2 D-Alanine + Three disacharide linked murein units (pentapeptide crosslinked tetrapeptide (A2pm->D-ala) tetrapeptide corsslinked tetrapeptide (A2pm->D-ala)) (middle of chain)  (periplasm)
   Genes: WP_075998847.1 or WP_075999348.1 or WP_075999890.1 or WP_084179625.1

12. Murein D,D-carboxypeptidase (murein5px4px4p) (periplasm), EC 3.4.16.4
   H2O + Three disacharide linked murein units (pentapeptide crosslinked tetrapeptide (A2pm->D-ala) tetrapeptide corsslinked tetrapeptide (A2pm->D-ala)) (middle of chain) -> D-Alanine + Three disacharide linked murein units (tetrapeptide crosslinked tetrapeptide (A2pm->D-ala) & tetrapeptide corsslinked tetrapeptide (A2pm->D-ala)) (middle of chain)  (periplasm)
   Genes: WP_075998843.1

Genes: WP_075998847.1, WP_075999348.1, WP_075999890.1, WP_084179625.1, WP_075998843.1, WP_075998689.1

Subsystem: Murein Biosynthesis